Organism: Hathewaya histolytica NCTC503, genome GCF_901482605.1 (Clostridia); 19 of 24 orthologous groups of one pathway present.

- CysG, Uroporphyrinogen-III C-methyltransferase (COG0007; EC 2.1.1.107): FGL08_RS02785 (WP_138209351.1, 498 aa)
- CobF, Precorrin-2 methylase (COG2243; EC 2.1.1.130): FGL08_RS04420 (WP_138209623.1, 221 aa)
- CobJ, Precorrin-3B methylase (COG1010; EC 2.1.1.131): FGL08_RS04435 (WP_138209626.1, 240 aa)
- CobM, Precorrin-4 methylase (COG2875; EC 2.1.1.133;EC 2.1.1.271): FGL08_RS04425 (WP_138209624.1, 250 aa)
- CobK, Precorrin-6x reductase (COG2099; EC 1.3.1.54): FGL08_RS04440 (WP_138209627.1, 256 aa)
- CobL, Precorrin-6B methylase 1 (COG2241; EC 2.1.1.132): FGL08_RS04410 (WP_138209621.1, 215 aa)
- CobL, Precorrin-6B methylase 2 (COG2242; EC 2.1.1.132): FGL08_RS04415 (WP_138209622.1, 186 aa)
- CobH, Precorrin-8X methylmutase CbiC/CobH (COG2082; EC 5.4.99.61): FGL08_RS04400 (WP_138209619.1, 208 aa)
- CobB, Cobyrinic acid a,c-diamide synthase (COG1797; EC 6.3.5.9;EC6.3.5.11): FGL08_RS04395 (WP_138209618.1, 442 aa)
- BtuR, ATP:corrinoid adenosyltransferase (COG2109; EC 2.5.1.17): FGL08_RS04470 (WP_279232963.1, 183 aa)
- PduO, Cob(II)alamin adenosyltransferase (COG2096; EC 2.5.1.17): FGL08_RS09195 (WP_138210503.1, 185 aa)
- CobQ, Cobyric acid synthase (COG1492; EC 6.3.5.10): FGL08_RS04380 (WP_138209616.1, 504 aa)
- CbiB, Cobalamin biosynthesis protein CobD/CbiB (COG1270; EC 6.3.1.10): FGL08_RS04385 (WP_138209617.1, 321 aa)
- CobU, Adenosyl cobinamide kinase/adenosyl cobinamide phosphate guanylyltransferase (COG2087; EC 2.7.7.62;EC 2.7.1.156): FGL08_RS04265 (WP_138209596.1, 182 aa)
- CobS, Cobalamin synthase CobS (adenosylcobinamide-GDP ribazoletransferase) (COG0368; EC 2.7.8.26): FGL08_RS04270 (WP_138209597.1, 252 aa)
- CbiK, Cobalamin biosynthesis protein CbiK, Co2+ chelatase (COG4822; EC 4.99.1.3): FGL08_RS04375 (WP_138209615.1, 277 aa)
- CbiG, Cobalt-precorrin 5A hydrolase (COG2073; EC 3.7.1.12): FGL08_RS04430 (WP_138209625.1, 340 aa)
- CbiD, Cobalt-precorrin-5B methyltransferase (COG1903; EC 2.1.1.195): FGL08_RS04405 (WP_138209620.1, 358 aa)
- CobT, NaMN:DMB phosphoribosyltransferase (COG2038; EC 2.4.2.21): FGL08_RS04255 (WP_138209594.1, 361 aa)
Not found in this genome: CobN (COG1429), CobT2 (COG4547), CobY (COG2266), SirB (COG2138), CbiZ (COG1865)

Pathway or system: Cobalamine/B12 biosynthesis.
